Gut microbiome atlas model msp_1116: Vitamin B6 metabolism
Organism: unclassified Sutterella (metagenomic species pangenome msp_1116)
7 reactions.
The model file names no subsystems; reactions are grouped by the subsystem or pathway that their identifiers have in BiGG, VMH, KEGG or MetaCyc, so a group may be only a fragment of its pathway.

- ATP + Pyridoxal -> ADP + Pyridoxal phosphate in the cytosol. ATP:pyridoxal 5'-phosphotransferase (EC 2.7.1.35), no gene assigned.
- ATP + Pyridoxol -> ADP + Pyridoxine phosphate in the cytosol. ATP:pyridoxal 5'-phosphotransferase (EC 2.7.1.35), no gene assigned.
- ATP + PM -> ADP + Pyridoxamine phosphate in the cytosol. ATP:pyridoxal 5'-phosphotransferase (EC 2.7.1.35), no gene assigned.
- 2-Oxoglutarate + 4-(Phosphonooxy)-threonine <-> L-Glutamate + 2-Oxo-3-hydroxy-4-phosphobutanoate in the cytosol. O-Phospho-4-hydroxy-L-threonine:2-oxoglutarate aminotransferase (EC 2.6.1.52), no gene assigned.
- H2O + 4-(Phosphonooxy)-threonine -> Phosphate + H+ + 4-Hydroxy-L-threonine in the cytosol. O-Phospho-4-hydroxy-L-threonine phospho-lyase (adding water) (EC 4.2.3.1), no gene assigned.
- NAD + 4-(Phosphonooxy)-threonine <-> NADH + H+ + 2-Amino-3-oxo-4-phosphonooxybutyrate in the cytosol. NAD-dependent threonine 4-phosphate dehydrogenase (EC 1.1.1.262), no gene assigned.
- H+ + 2-Amino-3-oxo-4-phosphonooxybutyrate -> CO2 + 3-Amino-2-oxopropyl phosphate in the cytosol. rxn05116, no gene assigned.